Hopanoid biosynthesis in Azotobacter vinelandii DJ

Class: Secondary metabolite biosynthesis. Proteins placed by automatic annotation (unreviewed entries).

Other members. Genes: Avin_20760 (C1DF74)
